# Chromatin organisation > post-translational histone modification > histone deacetylation > HD1 histone deacetylase family > class-I histone deacetylase activities

Organism: Vanilla planifolia
Source: MapMan bin assignment (PLAZA 5.0)

Chromatin organisation > post-translational histone modification > histone deacetylation > HD1 histone deacetylase family > class-I histone deacetylase activities > HDA9-PWR deacetylation complex (3):
- HPP92_006422
- HPP92_006757
- HPP92_020480

Chromatin organisation > post-translational histone modification > histone deacetylation > HD1 histone deacetylase family > class-I histone deacetylase activities > SNL-HDA19 histone deacetylase complex (13):
- HPP92_013428
- HPP92_004858
- HPP92_021793
- HPP92_022634
- HPP92_006081
- HPP92_005534
- HPP92_007640
- HPP92_003712
- HPP92_025880
- HPP92_003790
- HPP92_025968
- HPP92_006082
- HPP92_003711

Chromatin organisation > post-translational histone modification > histone deacetylation > HD1 histone deacetylase family > class-I histone deacetylase activities > histone deacetylase (HDA8) (5):
HPP92_000061, HPP92_005534, HPP92_006422, HPP92_013428, HPP92_021793

Identifier: 12.3.2.1.1
Parent bin: Chromatin organisation > post-translational histone modification > histone deacetylation > HD1 histone deacetylase family
Child terms with annotated genes: Chromatin organisation > post-translational histone modification > histone deacetylation > HD1 histone deacetylase family > class-I histone deacetylase activities > HDA9-PWR deacetylation complex (3); Chromatin organisation > post-translational histone modification > histone deacetylation > HD1 histone deacetylase family > class-I histone deacetylase activities > SNL-HDA19 histone deacetylase complex (13); Chromatin organisation > post-translational histone modification > histone deacetylation > HD1 histone deacetylase family > class-I histone deacetylase activities > histone deacetylase (HDA8) (5)
